A KEGG organism pathway
Organism: Mesoterricola sediminis (Prokaryotes > Bacteria > Acidobacteriota > Mesoterricola)
Derived from the reference map by orthology, which does not show that the pathway is active here.

[Reaction sequence 1 (genes listed for only part of it)]
Step 1: AMP => IMP. Reaction R00181. No gene is listed for this step.
Step 2: IMP => Inosine. IMP + H2O <=> Inosine + Orthophosphate (R01126, EC 3.1.3.5). Catalysed by 5'-nucleotidase: METESE_06990, METESE_21070; 5'/3'-nucleotidase: surE (METESE_29920).
Step 3: From the substrate of step 1: AMP => Adenosine. AMP + H2O <=> Adenosine + Orthophosphate (R00183, EC 3.1.3.5). Catalysed by 5'-nucleotidase: METESE_06990, METESE_21070; 5'/3'-nucleotidase: surE.
Step 4: Adenosine => Inosine. Adenosine + H2O <=> Inosine + Ammonia (R01560, EC 3.5.4.4). Catalysed by adenosine deaminase: add_2 (METESE_25940).
Step 5: Inosine <=> Hypoxanthine. Inosine + Orthophosphate <=> Hypoxanthine + alpha-D-Ribose 1-phosphate (R01863, EC 2.4.2.1). Catalysed by purine-nucleoside phosphorylase: punA (METESE_01760); purine-nucleoside phosphorylase: METESE_23380.
Step 6: Hypoxanthine => Xanthine. Hypoxanthine + NAD+ + H2O <=> Xanthine + NADH + H+ (R01768, EC 1.17.1.4). Catalysed by xanthine dehydrogenase molybdenum-binding subunit: METESE_17160; xanthine dehydrogenase FAD-binding subunit: METESE_17170; xanthine dehydrogenase iron-sulfur-binding subunit: METESE_17180.
Step 7: Xanthine => Urate. Xanthine + NAD+ + H2O <=> Urate + NADH + H+ (R02103, EC 1.17.1.4). Catalysed by xanthine dehydrogenase molybdenum-binding subunit: METESE_17160; xanthine dehydrogenase FAD-binding subunit: METESE_17170; xanthine dehydrogenase iron-sulfur-binding subunit: METESE_17180.

[Reaction sequence 2]
Step 1: IMP => Xanthosine 5'-phosphate. IMP + NAD+ + H2O <=> Xanthosine 5'-phosphate + NADH + H+ (R01130, EC 1.1.1.205). Catalysed by IMP dehydrogenase: guaB (METESE_26510), METESE_27690.
Step 2: Xanthosine 5'-phosphate => GMP. ATP + Xanthosine 5'-phosphate + Ammonia <=> AMP + Diphosphate + GMP (R01230, EC 6.3.5.2). Catalysed by GMP synthase (glutamine-hydrolysing): guaA (METESE_20110). Alternatively: ATP + Xanthosine 5'-phosphate + L-Glutamine + H2O <=> AMP + Diphosphate + GMP + L-Glutamate (R01231, EC 6.3.5.2). Catalysed by GMP synthase (glutamine-hydrolysing): guaA.
Step 3: GMP <=> GDP. ATP + GMP <=> ADP + GDP (R00332, EC 2.7.4.8). Catalysed by guanylate kinase: METESE_31760.
Step 4: GDP <=> GTP. ATP + GDP <=> ADP + GTP (R00330, EC 2.7.4.6). Catalysed by nucleoside-diphosphate kinase: ndk (METESE_08550).

[Reaction sequence 3]
Step 1: IMP => N6-(1,2-Dicarboxyethyl)-AMP. GTP + IMP + L-Aspartate <=> GDP + Orthophosphate + N6-(1,2-Dicarboxyethyl)-AMP (R01135, EC 6.3.4.4). Catalysed by adenylosuccinate synthase: purA (METESE_03070).
Step 2: N6-(1,2-Dicarboxyethyl)-AMP => AMP. N6-(1,2-Dicarboxyethyl)-AMP <=> Fumarate + AMP (R01083, EC 4.3.2.2). Catalysed by adenylosuccinate lyase: METESE_00100.
Step 3: AMP <=> ADP. ATP + AMP <=> 2 ADP (R00127, EC 2.7.4.3). Catalysed by adenylate kinase: adk_1 (METESE_02970), adk_2 (METESE_26260).
Step 4: ADP <=> ATP. ATP + NDP <=> ADP + Nucleoside triphosphate (R00331, EC 2.7.4.6). Catalysed by nucleoside-diphosphate kinase: ndk.

[Reaction sequence 4]
Step 1: GMP => Guanosine. GMP + H2O <=> Guanosine + Orthophosphate (R01227, EC 3.1.3.5). Catalysed by 5'-nucleotidase: METESE_06990, METESE_21070; 5'/3'-nucleotidase: surE.
Step 2: Guanosine <=> Guanine. Guanosine + Orthophosphate <=> Guanine + alpha-D-Ribose 1-phosphate (R02147, EC 2.4.2.1). Catalysed by purine-nucleoside phosphorylase: punA; purine-nucleoside phosphorylase: METESE_23380.
Step 3: Guanine => Xanthine. Guanine + H2O <=> Xanthine + Ammonia (R01676, EC 3.5.4.3). Catalysed by guanine deaminase: METESE_32100.
Step 4: Xanthine => Urate. Reaction R02103 (METESE_17160, METESE_17170, METESE_17180), as in step 7 of reaction sequence 1.

[Reaction sequence 5 (genes listed for only part of it)]
Step 1: 5-Phospho-alpha-D-ribose 1-diphosphate + L-Glutamine => 5-Phosphoribosylamine. 5-Phosphoribosylamine + Diphosphate + L-Glutamate <=> L-Glutamine + 5-Phospho-alpha-D-ribose 1-diphosphate + H2O (R01072, EC 2.4.2.14). Catalysed by amidophosphoribosyltransferase: purF (METESE_24590).
Step 2: 5-Phosphoribosylamine => 5'-Phosphoribosylglycinamide. ATP + 5-Phosphoribosylamine + Glycine <=> ADP + Orthophosphate + 5'-Phosphoribosylglycinamide (R04144, EC 6.3.4.13). Catalysed by phosphoribosylamine---glycine ligase: purD (METESE_16840).
Step 3: 5'-Phosphoribosylglycinamide => 5'-Phosphoribosyl-N-formylglycinamide. 10-Formyltetrahydrofolate + 5'-Phosphoribosylglycinamide <=> Tetrahydrofolate + 5'-Phosphoribosyl-N-formylglycinamide (R04325, EC 2.1.2.2). Catalysed by phosphoribosylglycinamide formyltransferase 1: purN (METESE_14420).
Step 4: 5'-Phosphoribosyl-N-formylglycinamide => 2-(Formamido)-N1-(5'-phosphoribosyl)acetamidine. ATP + 5'-Phosphoribosyl-N-formylglycinamide + L-Glutamine + H2O <=> ADP + Orthophosphate + 2-(Formamido)-N1-(5'-phosphoribosyl)acetamidine + L-Glutamate (R04463, EC 6.3.5.3). Catalysed by phosphoribosylformylglycinamidine synthase: purQ_purL (METESE_05060).
Step 5: 2-(Formamido)-N1-(5'-phosphoribosyl)acetamidine => Aminoimidazole ribotide. ATP + 2-(Formamido)-N1-(5'-phosphoribosyl)acetamidine <=> ADP + Orthophosphate + Aminoimidazole ribotide (R04208, EC 6.3.3.1). Catalysed by phosphoribosylformylglycinamidine cyclo-ligase: purM (METESE_09100).
Step 6: Aminoimidazole ribotide => 5-Carboxyamino-1-(5-phospho-D-ribosyl)imidazole. Reaction R07404. No gene is listed for this step.
Step 7: 5-Carboxyamino-1-(5-phospho-D-ribosyl)imidazole <=> 1-(5-Phospho-D-ribosyl)-5-amino-4-imidazolecarboxylate (R07405, EC 5.4.99.18). Catalysed by 5-(carboxyamino)imidazole ribonucleotide mutase: purE (METESE_15350).
Step 8: 1-(5-Phospho-D-ribosyl)-5-amino-4-imidazolecarboxylate <=> 1-(5'-Phosphoribosyl)-5-amino-4-(N-succinocarboxamide)-imidazole. ATP + 1-(5-Phospho-D-ribosyl)-5-amino-4-imidazolecarboxylate + L-Aspartate <=> ADP + Orthophosphate + 1-(5'-Phosphoribosyl)-5-amino-4-(N-succinocarboxamide)-imidazole (R04591, EC 6.3.2.6). Catalysed by phosphoribosylaminoimidazole-succinocarboxamide synthase: purC (METESE_03150).
Step 9: 1-(5'-Phosphoribosyl)-5-amino-4-(N-succinocarboxamide)-imidazole <=> 1-(5'-Phosphoribosyl)-5-amino-4-imidazolecarboxamide. 1-(5'-Phosphoribosyl)-5-amino-4-(N-succinocarboxamide)-imidazole <=> Fumarate + 1-(5'-Phosphoribosyl)-5-amino-4-imidazolecarboxamide (R04559, EC 4.3.2.2). Catalysed by adenylosuccinate lyase: METESE_00100.
Step 10: 1-(5'-Phosphoribosyl)-5-amino-4-imidazolecarboxamide => 1-(5'-Phosphoribosyl)-5-formamido-4-imidazolecarboxamide. 10-Formyltetrahydrofolate + 1-(5'-Phosphoribosyl)-5-amino-4-imidazolecarboxamide <=> Tetrahydrofolate + 1-(5'-Phosphoribosyl)-5-formamido-4-imidazolecarboxamide (R04560, EC 2.1.2.3). Catalysed by phosphoribosylaminoimidazolecarboxamide formyltransferase / IMP cyclohydrolase: purH (METESE_35850).
Step 11: 1-(5'-Phosphoribosyl)-5-formamido-4-imidazolecarboxamide <=> IMP. IMP + H2O <=> 1-(5'-Phosphoribosyl)-5-formamido-4-imidazolecarboxamide (R01127, EC 3.5.4.10). Catalysed by phosphoribosylaminoimidazolecarboxamide formyltransferase / IMP cyclohydrolase: purH.

[Reaction sequence 6]
Step 1: ADP => dADP. dADP + Thioredoxin disulfide + H2O <=> Thioredoxin + ADP (R02017, EC 1.17.4.1). Catalysed by ribonucleoside-diphosphate reductase alpha chain: nrdJ (METESE_14970).
Step 2: dADP <=> dATP. ATP + dADP <=> ADP + dATP (R01137, EC 2.7.4.6). Catalysed by nucleoside-diphosphate kinase: ndk.
Step 3: New starting compound: GDP => dGDP. dGDP + Thioredoxin disulfide + H2O <=> GDP + Thioredoxin (R02019, EC 1.17.4.1). Catalysed by ribonucleoside-diphosphate reductase alpha chain: nrdJ.
Step 4: dGDP <=> dGTP. ATP + dGDP <=> ADP + dGTP (R01857, EC 2.7.4.6). Catalysed by nucleoside-diphosphate kinase: ndk.
Step 5: New starting compound: CDP => dCDP. dCDP + Thioredoxin disulfide + H2O <=> Thioredoxin + CDP (R02024, EC 1.17.4.1). Catalysed by ribonucleoside-diphosphate reductase alpha chain: nrdJ.
Step 6: dCDP => dCTP. ATP + dCDP <=> ADP + dCTP (R02326, EC 2.7.4.6). Catalysed by nucleoside-diphosphate kinase: ndk.
Step 7: New starting compound: UDP => dUDP. dUDP + Thioredoxin disulfide + H2O <=> Thioredoxin + UDP (R02018, EC 1.17.4.1). Catalysed by ribonucleoside-diphosphate reductase alpha chain: nrdJ.
Step 8: dUDP => dUTP. ATP + dUDP <=> ADP + dUTP (R02331, EC 2.7.4.6). Catalysed by nucleoside-diphosphate kinase: ndk.

[Further reactions]
* D-Ribose 5-phosphate => 5-Phospho-alpha-D-ribose 1-diphosphate. ATP + D-Ribose 5-phosphate <=> AMP + 5-Phospho-alpha-D-ribose 1-diphosphate (R01049, EC 2.7.6.1). Catalysed by ribose-phosphate pyrophosphokinase: prs (METESE_03450).
* 1-(5'-Phosphoribosyl)-5-amino-4-imidazolecarboxamide <=> 5-Amino-4-imidazolecarboxyamide. 1-(5'-Phosphoribosyl)-5-amino-4-imidazolecarboxamide + Diphosphate <=> 5-Amino-4-imidazolecarboxyamide + 5-Phospho-alpha-D-ribose 1-diphosphate (R04378, EC 2.4.2.7). Catalysed by adenine phosphoribosyltransferase: apt (METESE_29900).
* Adenine => Hypoxanthine. Adenine + H2O <=> Hypoxanthine + Ammonia (R01244, EC 3.5.4.2). Catalysed by adenine deaminase: add_1 (METESE_11030).
* Hypoxanthine => IMP. IMP + Diphosphate <=> Hypoxanthine + 5-Phospho-alpha-D-ribose 1-diphosphate (R01132, EC 2.4.2.8). Catalysed by hypoxanthine phosphoribosyltransferase: hpt (METESE_21650).
* Adenine <=> Deoxyadenosine. Deoxyadenosine + Orthophosphate <=> Adenine + 2-Deoxy-D-ribose 1-phosphate (R02557, EC 2.4.2.1). Catalysed by purine-nucleoside phosphorylase: punA; purine-nucleoside phosphorylase: METESE_23380.
* dAMP <=> dADP. ATP + dAMP <=> ADP + dADP (R01547, EC 2.7.4.3). Catalysed by adenylate kinase: adk_1, adk_2.
* dAMP <=> Deoxyadenosine. dAMP + H2O <=> Deoxyadenosine + Orthophosphate (R02088, EC 3.1.3.5). Catalysed by 5'-nucleotidase: METESE_06990, METESE_21070; 5'/3'-nucleotidase: surE.
* Deoxyadenosine => Deoxyinosine. Deoxyadenosine + H2O <=> Deoxyinosine + Ammonia (R02556, EC 3.5.4.4). Catalysed by adenosine deaminase: add_2.
* Deoxyinosine <=> Hypoxanthine. Deoxyinosine + Orthophosphate <=> Hypoxanthine + 2-Deoxy-D-ribose 1-phosphate (R02748, EC 2.4.2.1). Catalysed by purine-nucleoside phosphorylase: punA; purine-nucleoside phosphorylase: METESE_23380.
* AMP <=> Adenine. AMP + Diphosphate <=> Adenine + 5-Phospho-alpha-D-ribose 1-diphosphate (R00190, EC 2.4.2.7). Catalysed by adenine phosphoribosyltransferase: apt.
* Adenosine <=> Adenine. Adenosine + Orthophosphate <=> Adenine + alpha-D-Ribose 1-phosphate (R01561, EC 2.4.2.1). Catalysed by purine-nucleoside phosphorylase: punA; purine-nucleoside phosphorylase: METESE_23380.
* Xanthine => Xanthosine 5'-phosphate. Xanthosine 5'-phosphate + Diphosphate <=> Xanthine + 5-Phospho-alpha-D-ribose 1-diphosphate (R02142, EC 2.4.2.8). Catalysed by hypoxanthine phosphoribosyltransferase: hpt.
* Xanthosine 5'-phosphate => Xanthosine. Xanthosine 5'-phosphate + H2O <=> Xanthosine + Orthophosphate (R02719, EC 3.1.3.5). Catalysed by 5'-nucleotidase: METESE_06990, METESE_21070; 5'/3'-nucleotidase: surE.
* Xanthosine <=> Xanthine. Xanthosine + Orthophosphate <=> Xanthine + alpha-D-Ribose 1-phosphate (R02297, EC 2.4.2.1). Catalysed by purine-nucleoside phosphorylase: punA; purine-nucleoside phosphorylase: METESE_23380.
* Carbamoyl phosphate => HCO3- + Ammonia. ATP + Ammonia + HCO3- <=> ADP + Carbamoyl phosphate + H2O (R00150, EC 2.7.2.2). Catalysed by carbamate kinase: METESE_06740, METESE_22170.
* ATP => AMP. ATP + H2O <=> AMP + Diphosphate (R00087, EC 3.6.1.9). Catalysed by nucleoside triphosphate diphosphatase: mazG (METESE_23480).
* ATP => 3',5'-Cyclic AMP. ATP <=> 3',5'-Cyclic AMP + Diphosphate (R00089, EC 4.6.1.1). Catalysed by adenylate cyclase: METESE_00830; adenylate cyclase, class 2: METESE_32720.
* Guanine => GMP. GMP + Diphosphate <=> Guanine + 5-Phospho-alpha-D-ribose 1-diphosphate (R01229, EC 2.4.2.8). Catalysed by hypoxanthine phosphoribosyltransferase: hpt.
* dGTP => dGMP. dGTP + H2O <=> dGMP + Diphosphate (R01855, EC 3.6.1.-). Catalysed by XTP/dITP diphosphohydrolase: METESE_00390.
* dGMP <=> Deoxyguanosine. dGMP + H2O <=> Deoxyguanosine + Orthophosphate (R01968, EC 3.1.3.5). Catalysed by 5'-nucleotidase: METESE_06990, METESE_21070; 5'/3'-nucleotidase: surE.
* dGMP <=> dGDP. ATP + dGMP <=> ADP + dGDP (R02090, EC 2.7.4.8). Catalysed by guanylate kinase: METESE_31760.
* N6-Succino-2-amino-2'-deoxyadenylate => dZMP. N6-Succino-2-amino-2'-deoxyadenylate <=> dZMP + Fumarate (R12851, EC 4.3.2.2). Catalysed by adenylosuccinate lyase: METESE_00100.
* dZMP => dZDP. dZMP + ATP <=> dZDP + ADP (R12852, EC 2.7.4.8). Catalysed by guanylate kinase: METESE_31760.
* dZDP => dZTP. dZDP + ATP <=> dZTP + ADP (R12853, EC 2.7.4.6). Catalysed by nucleoside-diphosphate kinase: ndk.
* Deoxyguanosine <=> Guanine. Deoxyguanosine + Orthophosphate <=> Guanine + 2-Deoxy-D-ribose 1-phosphate (R01969, EC 2.4.2.1). Catalysed by purine-nucleoside phosphorylase: punA; purine-nucleoside phosphorylase: METESE_23380.
* GTP => GMP. GTP + H2O <=> GMP + Diphosphate (R00426, EC 3.6.1.9). Catalysed by nucleoside triphosphate diphosphatase: mazG.
* GTP => Guanosine 3'-diphosphate 5'-triphosphate. ATP + GTP <=> AMP + Guanosine 3'-diphosphate 5'-triphosphate (R00429, EC 2.7.6.5). Catalysed by GTP diphosphokinase / guanosine-3',5'-bis(diphosphate) 3'-diphosphatase: relA (METESE_11680).
* Guanosine 3'-diphosphate 5'-triphosphate <=> Guanosine 3',5'-bis(diphosphate). Guanosine 3'-diphosphate 5'-triphosphate + H2O <=> Guanosine 3',5'-bis(diphosphate) + Orthophosphate (R03409, EC 3.6.1.11, 3.6.1.40). Catalysed by exopolyphosphatase / guanosine-5'-triphosphate,3'-diphosphate pyrophosphatase: gppA-2 (METESE_24810).
* Guanosine 3',5'-bis(diphosphate) <=> GDP. Guanosine 3',5'-bis(diphosphate) + H2O <=> GDP + Diphosphate (R00336, EC 3.1.7.2). Catalysed by GTP diphosphokinase / guanosine-3',5'-bis(diphosphate) 3'-diphosphatase: relA.
* GTP => 3',5'-Cyclic GMP. GTP <=> 3',5'-Cyclic GMP + Diphosphate (R00434, EC 4.6.1.1). Catalysed by adenylate cyclase: METESE_00830; adenylate cyclase, class 2: METESE_32720.
* IDP <=> ITP. ATP + IDP <=> ADP + ITP (R00722, EC 2.7.4.6). Catalysed by nucleoside-diphosphate kinase: ndk.
* ITP => IMP. ITP + H2O <=> IMP + Diphosphate (R00720, EC 3.6.1.66). Catalysed by XTP/dITP diphosphohydrolase: METESE_00390; nucleoside triphosphate diphosphatase: mazG.
* alpha-D-Ribose 1-phosphate <=> D-Ribose 5-phosphate (R01057, EC 5.4.2.2). Catalysed by phosphoglucomutase: METESE_20370.
* XTP => Xanthosine 5'-phosphate. XTP + H2O <=> Xanthosine 5'-phosphate + Diphosphate (R02720, EC 3.6.1.66). Catalysed by XTP/dITP diphosphohydrolase: METESE_00390.
* dIDP <=> dITP. ATP + dIDP <=> ADP + dITP (R03530, EC 2.7.4.6). Catalysed by nucleoside-diphosphate kinase: ndk.
* dITP => 2'-Deoxyinosine 5'-phosphate. dITP + H2O <=> 2'-Deoxyinosine 5'-phosphate + Diphosphate (R03531, EC 3.6.1.66). Catalysed by XTP/dITP diphosphohydrolase: METESE_00390.
* 2',3'-Cyclic AMP => 3'-AMP. 2',3'-Cyclic AMP + H2O <=> 3'-AMP (R03537, EC 3.1.4.16). Catalysed by 2',3'-cyclic-nucleotide 2'-phosphodiesterase: METESE_27300.
* 3'-AMP => Adenosine. 3'-AMP + H2O <=> Adenosine + Orthophosphate (R01562, EC 3.1.3.6). Catalysed by 5'/3'-nucleotidase: surE.
* 2',3'-Cyclic GMP => Guanosine 3'-phosphate. 2',3'-Cyclic GMP + H2O <=> Guanosine 3'-phosphate (R05135, EC 3.1.4.16). Catalysed by 2',3'-cyclic-nucleotide 2'-phosphodiesterase: METESE_27300.
* Guanosine 3'-phosphate => Guanosine. Guanosine 3'-phosphate + H2O <=> Guanosine + Orthophosphate (R02148, EC 3.1.3.6). Catalysed by 5'/3'-nucleotidase: surE.

The pathway described above: Purine metabolism - Mesoterricola sediminis
KEGG pathway msea00230
Class: Metabolism > Nucleotide metabolism

[Modules complete in this genome]
* Adenine ribonucleotide biosynthesis, IMP => ADP,ATP (M00049)
* Guanine ribonucleotide biosynthesis, IMP => GDP,GTP (M00050)
* PRPP biosynthesis, ribose-5P => PRPP (M00005)
* Guanine ribonucleotide degradation, GMP => Urate (M00959)
* Adenine ribonucleotide degradation, AMP => Urate (M00958)
